Gut microbiome atlas model msp_0998: Fructose and mannose metabolism
Organism: unclassified Candidatus Gastranaerophilales (metagenomic species pangenome msp_0998)
10 reactions.
The model file names no subsystems; reactions are grouped by the subsystem or pathway that their identifiers have in BiGG, VMH, KEGG or MetaCyc, so a group may be only a fragment of its pathway.

- NAD + Sorbitol <=> NADH + H+ + D-Fructose in the cytosol. D-Glucitol:NAD+ 2-oxidoreductase (EC 1.1.1.14, 1.1.1.15), no gene assigned.
- D-mannose-6-phosphate <=> D-Mannose1-phosphate in the cytosol. D-Mannose 6-phosphate 1,6-phosphomutase (EC 5.4.2.8), no gene assigned.
- GTP + D-Mannose1-phosphate <=> PPi + GDP-mannose in the cytosol. GTP:alpha-D-mannose-1-phosphate guanylyltransferase (EC 2.7.7.13), no gene assigned.
- GDP-mannose => H2O + GDP-4-dehydro-D-rhamnose in the cytosol. GDPmannose 4,6-hydro-lyase (EC 4.2.1.47), no gene assigned.
- NADH + H+ + GDP-4-dehydro-D-rhamnose => NAD + GDP-D-rhamnose in the cytosol. GDP-6-deoxy-D-mannose:NAD+ 4-oxidoreductase (EC 1.1.1.187, 1.1.1.281), no gene assigned.
- NADP + GDP-D-rhamnose <=> NADPH + H+ + GDP-4-dehydro-D-rhamnose in the cytosol. GDP-6-deoxy-D-mannose:NADP+ 4-oxidoreductase (EC 1.1.1.187, 1.1.1.281), no gene assigned.
- NADPH + H+ + GDP-4-dehydro-D-rhamnose => NADP + GDP-L-fucose in the cytosol. GDP-L-fucose:NADP+ 4-oxidoreductase (3,5-epimerizing) (EC 1.1.1.271), no gene assigned.
- L-Fuculose1-phosphate <=> Glycerone-phosphate + L-Lactaldehyde in the cytosol. L-Fuculose-1-phosphate lactaldehyde-lyase (EC 4.1.2.17), no gene assigned.
- D-fructose-1-phosphate => Glycerone-phosphate + D-Glyceraldehyde in the cytosol. D-Fructose 1-phosphate D-glyceraldehyde-3-phosphate-lyase (EC 4.1.2.13), no gene assigned.
- ATP + D-Glyceraldehyde => ADP + Glyceraldehyde3-phosphate in the cytosol. ATP:D-glyceraldehyde 3-phosphotransferase (EC 2.7.1.28), no gene assigned.